Peptidoglycan biosynthesis in Aspergillus turcosus

Class: Cell wall biogenesis. Proteins placed by automatic annotation (unreviewed entries).

Member: UDP-N-acetylmuramate dehydrogenase (EC 1.3.1.98). Genes: CFD26_108118 (A0A229Z446)
  UDP-N-acetyl-alpha-D-muramate + NADP(+) = UDP-N-acetyl-3-O-(1-carboxyvinyl)-alpha-D-glucosamine + NADPH + H(+) [RHEA:12248]
